Pyruvate metabolism - Pseudomonas psychrophila
KEGG pathway ppsh00620
Organism: Pseudomonas psychrophila (Prokaryotes > Bacteria > other Gammaproteobacteria > Pseudomonas)
Derived from the reference map by orthology, which does not show that the pathway is active here.
Class: Metabolism > Carbohydrate metabolism

## Pyruvate oxidation, pyruvate => acetyl-CoA (module M00307, complete in this genome)
1) Pyruvate + Thiamin diphosphate => 2-(alpha-Hydroxyethyl)thiamine diphosphate. Pyruvate + Thiamin diphosphate <=> 2-(alpha-Hydroxyethyl)thiamine diphosphate + CO2 (R00014, EC 1.2.4.1). Catalysed by pyruvate dehydrogenase E1 component: aceE (G5J76_01080).
2) 2-(alpha-Hydroxyethyl)thiamine diphosphate + Enzyme N6-(lipoyl)lysine <=> [Dihydrolipoyllysine-residue acetyltransferase] S-acetyldihydrolipoyllysine + Thiamin diphosphate (R03270, EC 1.2.4.1). Catalysed by pyruvate dehydrogenase E1 component: aceE.
3) [Dihydrolipoyllysine-residue acetyltransferase] S-acetyldihydrolipoyllysine <=> Acetyl-CoA + Enzyme N6-(dihydrolipoyl)lysine. Acetyl-CoA + Enzyme N6-(dihydrolipoyl)lysine <=> CoA + [Dihydrolipoyllysine-residue acetyltransferase] S-acetyldihydrolipoyllysine (R02569, EC 2.3.1.12). Catalysed by pyruvate dehydrogenase E2 component (dihydrolipoyllysine-residue acetyltransferase): aceF (G5J76_01085).
- Alternative to steps 1-3: Pyruvate => Acetyl-CoA. Pyruvate + CoA + NAD+ <=> Acetyl-CoA + CO2 + NADH + H+ (R00209, EC 1.2.1.104). Catalysed by pyruvate dehydrogenase E1 component: aceE; dihydrolipoyl dehydrogenase: lpdA (G5J76_11135), lpdA (G5J76_18250); pyruvate dehydrogenase E2 component (dihydrolipoyllysine-residue acetyltransferase): aceF.
4) Enzyme N6-(dihydrolipoyl)lysine <=> Enzyme N6-(lipoyl)lysine. Enzyme N6-(dihydrolipoyl)lysine + NAD+ <=> Enzyme N6-(lipoyl)lysine + NADH + H+ (R07618, EC 1.8.1.4). Catalysed by dihydrolipoyl dehydrogenase: lpdA.

## C4-dicarboxylic acid cycle, NADP - malic enzyme type (module M00172, partly present)
1) Phosphoenolpyruvate => Oxaloacetate. Orthophosphate + Oxaloacetate <=> H2O + Phosphoenolpyruvate + CO2 (R00345, EC 4.1.1.31). Catalysed by phosphoenolpyruvate carboxylase: ppc (G5J76_21790).
2) Oxaloacetate <=> (S)-Malate. Reaction R00343. No gene is listed for this step.
3) (S)-Malate <=> Pyruvate + CO2. (S)-Malate + NADP+ <=> Pyruvate + CO2 + NADPH + H+ (R00216, EC 1.1.1.40). Catalysed by malate dehydrogenase (oxaloacetate-decarboxylating)(NADP+): G5J76_01355.
4) Pyruvate <=> Phosphoenolpyruvate. Reaction R00206. No gene is listed for this step.

## Further reactions
- Acetyl-CoA <=> Acetyl phosphate. Acetyl-CoA + Orthophosphate <=> CoA + Acetyl phosphate (R00230, EC 2.3.1.8). Catalysed by phosphate acetyltransferase: pta (G5J76_22550).
- Pyruvate <=> Phosphoenolpyruvate. ATP + Pyruvate + H2O <=> AMP + Phosphoenolpyruvate + Orthophosphate (R00199, EC 2.7.9.2). Catalysed by pyruvate, water dikinase: ppsA (G5J76_08915).
- Phosphoenolpyruvate => Pyruvate. ATP + Pyruvate <=> ADP + Phosphoenolpyruvate (R00200, EC 2.7.1.40). Catalysed by pyruvate kinase: pyk (G5J76_20440).
- Acetate <=> Acetyl adenylate. ATP + Acetate <=> Diphosphate + Acetyl adenylate (R00316, EC 6.2.1.1). Catalysed by acetyl-CoA synthetase: G5J76_13610, acs (G5J76_20955).
- Acetyl adenylate <=> Acetyl-CoA. Acetyl adenylate + CoA <=> AMP + Acetyl-CoA (R00236, EC 6.2.1.1). Catalysed by acetyl-CoA synthetase: G5J76_13610, acs.
- Acetyl-CoA => Acetoacetyl-CoA. 2 Acetyl-CoA <=> CoA + Acetoacetyl-CoA (R00238, EC 2.3.1.9). Catalysed by acetyl-CoA C-acetyltransferase: G5J76_00145, G5J76_12785, G5J76_13620, G5J76_17035, G5J76_23380.
- Acetyl-CoA => (S)-Malate. (S)-Malate + CoA <=> Acetyl-CoA + H2O + Glyoxylate (R00472, EC 2.3.3.9). Catalysed by malate synthase: G5J76_04935.
- Pyruvate => Oxaloacetate. ATP + Pyruvate + HCO3- <=> ADP + Orthophosphate + Oxaloacetate (R00344, EC 6.4.1.1). Catalysed by pyruvate carboxylase subunit A: G5J76_02725; pyruvate carboxylase subunit B: oadA (G5J76_02720).
- Oxaloacetate => Pyruvate. Oxaloacetate <=> Pyruvate + CO2 (R00217, EC 4.1.1.112). Catalysed by oxaloacetate decarboxylase: G5J76_14920.
- Pyruvate => Acetate. Pyruvate + Ubiquinone + H2O <=> Acetate + Ubiquinol + CO2 (R03145, EC 1.2.5.1). Catalysed by pyruvate dehydrogenase (quinone): poxB (G5J76_10675).
- Acetate <=> Acetyl-CoA. Succinyl-CoA + Acetate <=> Acetyl-CoA + Succinate (R10343, EC 2.8.3.18). Catalysed by succinyl-CoA:acetate CoA-transferase: G5J76_02565.
- Acetyl-CoA => Malonyl-CoA. ATP + Acetyl-CoA + HCO3- <=> ADP + Orthophosphate + Malonyl-CoA (R00742, EC 6.4.1.2). Catalysed by acetyl-CoA carboxylase, biotin carboxylase subunit: accC (G5J76_00330); acetyl-CoA carboxylase carboxyl transferase subunit alpha: G5J76_21575; acetyl-CoA carboxylase carboxyl transferase subunit beta: G5J76_12840; acetyl-CoA carboxylase biotin carboxyl carrier protein: G5J76_00325.
- Acetyl-CoA => alpha-Isopropylmalate. alpha-Isopropylmalate + CoA <=> Acetyl-CoA + 3-Methyl-2-oxobutanoic acid + H2O (R01213, EC 2.3.3.13). Catalysed by 2-isopropylmalate synthase: leuA (G5J76_07485).
- (R)-Lactate => Pyruvate. (R)-Lactate + 2 Ferricytochrome c <=> Pyruvate + 2 Ferrocytochrome c + 2 H+ (R00197, EC 1.1.2.4). Catalysed by D-lactate dehydrogenase (cytochrome): G5J76_16535.
- (R)-Lactate => Pyruvate. (R)-Lactate + Acceptor <=> Pyruvate + Reduced acceptor (R00297, EC 1.1.99.6). Catalysed by D-lactate dehydrogenase: G5J76_23575.
- (R)-Lactate <=> Pyruvate. (R)-Lactate + NAD+ <=> Pyruvate + NADH + H+ (R00704, EC 1.1.1.28). Catalysed by D-lactate dehydrogenase: G5J76_08605.
- Oxaloacetate <=> Phosphoenolpyruvate. ATP + Oxaloacetate <=> ADP + Phosphoenolpyruvate + CO2 (R00341, EC 4.1.1.49). Catalysed by phosphoenolpyruvate carboxykinase (ATP): G5J76_01560.
- Phosphoenolpyruvate => Pyruvate. Nucleoside triphosphate + Pyruvate <=> NDP + Phosphoenolpyruvate (R02320, EC 2.7.1.40). Catalysed by pyruvate kinase: pyk.
- (S)-Malate <=> Fumarate. (S)-Malate <=> Fumarate + H2O (R01082, EC 4.2.1.2). Catalysed by fumarate hydratase, class I: G5J76_20450; fumarate hydratase, class II: G5J76_11470, G5J76_22695.
- (S)-Malate <=> Oxaloacetate. (S)-Malate + FAD <=> Oxaloacetate + FADH2 (R01257, EC 1.1.5.4). Catalysed by malate dehydrogenase (quinone): mqo (G5J76_06800), mqo (G5J76_17460).
- Ethanol <=> Acetaldehyde. Ethanol + NADP+ <=> Acetaldehyde + NADPH + H+ (R00746, EC 1.1.1.2). Catalysed by alcohol dehydrogenase (NADP+): G5J76_10060.
- Acetaldehyde <=> Acetyl-CoA. Acetaldehyde + CoA + NAD+ <=> Acetyl-CoA + NADH + H+ (R00228, EC 1.2.1.10). Catalysed by acetaldehyde dehydrogenase: G5J76_17855; acetaldehyde/propanal dehydrogenase: G5J76_13485.
- Acetaldehyde <=> Acetate. Acetaldehyde + NADP+ + H2O <=> Acetate + NADPH + H+ (R00711, EC 1.2.1.-). Catalysed by aldehyde dehydrogenase: G5J76_05805.
- Ethanol <=> Acetaldehyde. Ethanol + NAD+ <=> Acetaldehyde + NADH + H+ (R00754, EC 1.1.1.1). Catalysed by S-(hydroxymethyl)glutathione dehydrogenase / alcohol dehydrogenase: G5J76_21535; alcohol dehydrogenase: yiaY (G5J76_20455).
- (R)-S-Lactoylglutathione => (R)-Lactate. (R)-S-Lactoylglutathione + H2O <=> Glutathione + (R)-Lactate (R01736, EC 3.1.2.6). Catalysed by hydroxyacylglutathione hydrolase: gloB (G5J76_19905).
- (R)-Lactaldehyde <=> Methylglyoxal. (R)-Lactaldehyde + NAD+ <=> Methylglyoxal + NADH + H+ (R02527, EC 1.1.1.79). Catalysed by glyoxylate/hydroxypyruvate reductase: G5J76_15080.
- (R)-S-Lactoylglutathione <=> Methylglyoxal. (R)-S-Lactoylglutathione <=> Glutathione + Methylglyoxal (R02530, EC 4.4.1.5). Catalysed by lactoylglutathione lyase: gloA (G5J76_14715).

## Other genes on the map
- G5J76_22350: D-glycerate dehydrogenase [K00090; EC 1.1.1.79, 1.1.1.81, 1.1.1.215]
- G5J76_03370: fumarylacetoacetate hydrolase family protein [K29029; EC 5.3.2.2]

## Modules complete in this genome
- Pyruvate oxidation, pyruvate => acetyl-CoA (M00307)
